EMBL GEMs Meiothermus ruber DSM 1279: Methylglyoxal Metabolism
Organism: Meiothermus ruber DSM 1279
4 reactions and 6 genes.
The model file names no subsystems; reactions are grouped by the subsystem or pathway that their identifiers have in BiGG, VMH, KEGG or MetaCyc, so a group may be only a fragment of its pathway.

reaction | equation | compartment | EC | gene rule | PMID
Methylglyoxal synthase | Dihydroxyacetone phosphate → Methylglyoxal + Phosphate | cytosol | 4.2.3.3 | WP_013014733.1 (can also be spontaneous) | -
Aldose reductase (methylglyoxal) | H+ + Methylglyoxal + NADPH → Acetol + NADP+ | cytosol | 1.1.1.- | WP_036198654.1 | -
Lactoylglutathione lyase | Reduced glutathione + Methylglyoxal → (R)-S-Lactoylglutathione | cytosol | 4.4.1.5 | WP_013013405.1 or WP_013013563.1 | -
Hydroxyacylglutathione hydrolase | H2O + (R)-S-Lactoylglutathione → Reduced glutathione + H+ + D-Lactate | cytosol | 3.1.2.6 | WP_013015094.1 or WP_013015246.1 | -